MapMan bin: RNA processing > RNA surveillance > mRNA deadenylation-dependent decay > mRNA deadenylation > CCR4-NOT complex
Species: Daucus carota
Database: MapMan bin assignment (PLAZA 5.0)
Identifier: 16.4.2.1.2
Parent bin: RNA processing > RNA surveillance > mRNA deadenylation-dependent decay > mRNA deadenylation
Child terms with annotated genes: RNA processing > RNA surveillance > mRNA deadenylation-dependent decay > mRNA deadenylation > CCR4-NOT complex > deadenylase component CCR4 (3); RNA processing > RNA surveillance > mRNA deadenylation-dependent decay > mRNA deadenylation > CCR4-NOT complex > deadenylase component CAF1 (2); RNA processing > RNA surveillance > mRNA deadenylation-dependent decay > mRNA deadenylation > CCR4-NOT complex > scaffold component NOT1 (2); RNA processing > RNA surveillance > mRNA deadenylation-dependent decay > mRNA deadenylation > CCR4-NOT complex > component NOT2 (2); RNA processing > RNA surveillance > mRNA deadenylation-dependent decay > mRNA deadenylation > CCR4-NOT complex > component NOT3/5 (2); RNA processing > RNA surveillance > mRNA deadenylation-dependent decay > mRNA deadenylation > CCR4-NOT complex > component NOT4 (7)

RNA processing > RNA surveillance > mRNA deadenylation-dependent decay > mRNA deadenylation > CCR4-NOT complex > deadenylase component CCR4 (3):
- DCAR_001946
- DCAR_013662
- DCAR_019857

RNA processing > RNA surveillance > mRNA deadenylation-dependent decay > mRNA deadenylation > CCR4-NOT complex > deadenylase component CAF1 (2):
DCAR_010318, DCAR_013427

RNA processing > RNA surveillance > mRNA deadenylation-dependent decay > mRNA deadenylation > CCR4-NOT complex > scaffold component NOT1 (2):
DCAR_015867, DCAR_025093

RNA processing > RNA surveillance > mRNA deadenylation-dependent decay > mRNA deadenylation > CCR4-NOT complex > component NOT2 (2):
DCAR_005297 DCAR_006755

RNA processing > RNA surveillance > mRNA deadenylation-dependent decay > mRNA deadenylation > CCR4-NOT complex > component NOT3/5 (2):
- DCAR_013693
- DCAR_016860

RNA processing > RNA surveillance > mRNA deadenylation-dependent decay > mRNA deadenylation > CCR4-NOT complex > component NOT4 (7):
DCAR_005287, DCAR_006476, DCAR_015568, DCAR_018847, DCAR_018851, DCAR_019143, DCAR_030669
